EMBL GEMs Sulfuricella denitrificans skB26: Valine, leucine, and isoleucine metabolism
Organism: Sulfuricella denitrificans skB26
15 reactions and 11 genes.
The model file names no subsystems; reactions are grouped by the subsystem or pathway that their identifiers have in BiGG, VMH, KEGG or MetaCyc, so a group may be only a fragment of its pathway.

- H+ + 2 Pyruvate -> (S)-2-Acetolactate + CO2 in the cytosol. Acetolactate synthase (EC 2.2.1.6), encoded by WP_009206394.1 and WP_041673314.1.
- (R)-2,3-Dihydroxy-3-methylbutanoate + NADP+ <-> (S)-2-Acetolactate + H+ + NADPH in the cytosol. Ketol-acid reductoisomerase (2,3-dihydroxy-3-methylbutanoate) (EC 1.1.1.86), encoded by WP_009206392.1.
- (R)-2,3-Dihydroxy-3-methylbutanoate -> 3-Methyl-2-oxobutanoate + H2O in the cytosol. Dihydroxy-acid dehydratase (2,3-dihydroxy-3-methylbutanoate) (EC 4.2.1.9), encoded by WP_009207177.1.
- 3-Methyl-2-oxobutanoate + Acetyl-CoA + H2O -> 3-Carboxy-3-hydroxy-4-methylpentanoate + CoA + H+ in the cytosol. 2-isopropylmalate synthase (EC 2.3.3.13), encoded by WP_009206389.1 or WP_009207023.1.
- 2-Isopropylmaleate + H2O <-> 3-Carboxy-3-hydroxy-4-methylpentanoate in the cytosol. 2-isopropylmalate hydratase (EC 4.2.1.33), encoded by WP_009206337.1 and WP_009206338.1.
- 2-Oxoglutarate + L-Valine <-> 3-Methyl-2-oxobutanoate + L-Glutamate in the cytosol. Valine transaminase (EC 2.6.1.6), encoded by WP_009204965.1.
- 2-Oxoglutarate + L-Isoleucine <-> (S)-3-Methyl-2-oxopentanoate + L-Glutamate in the cytosol. Isoleucine transaminase (EC 2.6.1.42), encoded by WP_009204965.1.
- 4-Methyl-2-oxopentanoate + L-Glutamate -> 2-Oxoglutarate + L-Leucine in the cytosol. Leucine transaminase (irreversible) (EC 2.6.1.67), encoded by WP_009204965.1.
- 3-Carboxy-2-hydroxy-4-methylpentanoate + NAD+ -> 3-Carboxy-4-methyl-2-oxopentanoate + H+ + NADH in the cytosol. 3-isopropylmalate dehydrogenase (EC 1.1.1.85), encoded by WP_009206336.1.
- 3-Carboxy-4-methyl-2-oxopentanoate + H+ -> 4-Methyl-2-oxopentanoate + CO2 in the cytosol. 2-Oxo-4-methyl-3-carboxypentanoate decarboxylation (EC 1.1.1.85), spontaneous (no gene).
- 3-Carboxy-2-hydroxy-4-methylpentanoate <-> 2-Isopropylmaleate + H2O in the cytosol. 3-isopropylmalate dehydratase (EC 4.2.1.33), encoded by WP_009206337.1 and WP_009206338.1.
- L-Threonine -> 2-Oxobutanoate + Ammonium in the cytosol. L-threonine deaminase (EC 4.3.1.19), encoded by WP_009206812.1.
- 2-Oxobutanoate + H+ + Pyruvate -> (S)-2-Aceto-2-hydroxybutanoate + CO2 in the cytosol. 2-aceto-2-hydroxybutanoate synthase (EC 2.2.1.6), encoded by WP_009206394.1 and WP_041673314.1.
- (S)-2-Aceto-2-hydroxybutanoate + H+ + NADPH <-> (R)-2,3-Dihydroxy-3-methylpentanoate + NADP+ in the cytosol. Ketol-acid reductoisomerase (2-Acetolactate) (EC 1.1.1.86), encoded by WP_009206392.1.
- (R)-2,3-Dihydroxy-3-methylpentanoate -> (S)-3-Methyl-2-oxopentanoate + H2O in the cytosol. Dihydroxy-acid dehydratase (2,3-dihydroxy-3-methylpentanoate) (EC 4.2.1.9), encoded by WP_009207177.1.

Genes: WP_009206394.1, WP_041673314.1, WP_009207177.1, WP_009204965.1, WP_009206336.1, WP_009206337.1, WP_009206338.1, WP_009206389.1, WP_009207023.1, WP_009206392.1, WP_009206812.1